# Benzoate degradation - Megasphaera stantonii
KEGG pathway meg00362
Organism: Megasphaera stantonii (Prokaryotes > Bacteria > other Bacillota > Megasphaera)
The steps and any description are KEGG's general ones. This genome's genes are matched to them by orthology.
Class: Metabolism > Xenobiotics biodegradation and metabolism

[Reactions]
* 4-Hydroxy-2-oxopentanoate => Acetaldehyde + Pyruvate. Acetaldehyde + Pyruvate <=> 4-Hydroxy-2-oxopentanoate (R00750, EC 4.1.3.39). Catalysed by 4-hydroxy 2-oxovalerate aldolase: DKB62_05200.
* 2-Carboxy-2,5-dihydro-5-oxofuran-2-acetate <=> 2-Oxo-2,3-dihydrofuran-5-acetate. 2-Carboxy-2,5-dihydro-5-oxofuran-2-acetate <=> 2-Oxo-2,3-dihydrofuran-5-acetate + CO2 (R03470, EC 4.1.1.44). Catalysed by 4-carboxymuconolactone decarboxylase: DKB62_02135, DKB62_02165.
* (S)-3-Hydroxybutanoyl-CoA => Acetoacetyl-CoA. (S)-3-Hydroxybutanoyl-CoA + NADP+ <=> Acetoacetyl-CoA + NADPH + H+ (R01976, EC 1.1.1.157). Catalysed by 3-hydroxybutyryl-CoA dehydrogenase: DKB62_11840.
* Acetoacetyl-CoA => Acetyl-CoA. 2 Acetyl-CoA <=> CoA + Acetoacetyl-CoA (R00238, EC 2.3.1.9). Catalysed by acetyl-CoA C-acetyltransferase: DKB62_10320, DKB62_10335.
* Glutaconyl-1-CoA => Crotonoyl-CoA. Glutaconyl-1-CoA <=> Crotonoyl-CoA + CO2 (R03028, EC 1.3.8.6, 7.2.4.5). Catalysed by glutaconyl-CoA/methylmalonyl-CoA decarboxylase subunit gamma: DKB62_02260.

[Compounds on the reference map, across all species]
Pyruvate; Acetyl-CoA; Oxaloacetate; Acetaldehyde; Catechol; Succinyl-CoA; Phenol; 4-Hydroxybenzoate; Benzoate; 2,3-Dihydroxybenzoate; 3,4-Dihydroxybenzoate; Acetoacetyl-CoA; Benzoyl-CoA; Glutaryl-CoA; Hydroquinone; 3-Hydroxybenzoate; 2-Hydroxy-2,4-pentadienoate; 2,5-Dihydroxybenzoate; 2-Hydroxymuconate semialdehyde; 3-Oxoadipate; Crotonoyl-CoA; Pimeloyl-CoA; (S)-3-Hydroxybutanoyl-CoA; 3-Carboxy-cis,cis-muconate; 2-Carboxy-2,5-dihydro-5-oxofuran-2-acetate; Benzene; Resorcinol; 2-Maleylacetate; 3-Oxoadipyl-CoA; Glutaconyl-1-CoA; cis,cis-Muconate; 2-Hydroxymuconate; 4-Methoxybenzoate; Benzene-1,2,4-triol; 4-Hydroxybenzoyl-CoA; gamma-Oxalocrotonate; 2-Oxo-2,3-dihydrofuran-5-acetate; 4-Hydroxy-2-oxopentanoate; 2-Pyrone-4,6-dicarboxylate; 3-Hydroxy-cis,cis-muconate; cis-1,2-Dihydrobenzene-1,2-diol; 4-Carboxy-4-hydroxy-2-oxoadipate; (1E,3E)-4-Hydroxybuta-1,3-diene-1,2,4-tricarboxylate; (1E)-4-Oxobut-1-ene-1,2,4-tricarboxylate; 3-Carboxy-2-hydroxymuconate semialdehyde; 4-Carboxy-2-hydroxymuconate semialdehyde; 3-Carboxy-2,5-dihydro-5-oxofuran-2-acetate; 2-Hydroxy-2-hydropyrone-4,6-dicarboxylate; Parapyruvate; 4-Methylene-2-oxoglutarate; (1R,6S)-1,6-Dihydroxycyclohexa-2,4-diene-1-carboxylate; Cyclohexa-1,5-diene-1-carbonyl-CoA; 2-Aminobenzenesulfonate; 3-Sulfocatechol; 3-Hydroxypimeloyl-CoA; 3-Oxopimeloyl-CoA; 6-Carboxyhex-2-enoyl-CoA; 6-Hydroxycyclohex-1-ene-1-carbonyl-CoA; Cyclohexa-2,5-diene-1-carbonyl-CoA; Cyclohexa-1,4-diene-1-carbonyl-CoA; Cyclohex-1-ene-1-carbonyl-CoA; 2-Hydroxycyclohexane-1-carbonyl-CoA; 2-Oxocyclohexane-1-carbonyl-CoA; 6-Oxocyclohex-1-ene-1-carbonyl-CoA; Cyclohexane-1-carboxylate; Cyclohexane-1-carbonyl-CoA; 5-Carboxy-2-pentenoyl-CoA; (S)-5-Oxo-2,5-dihydrofuran-2-acetate; 3,4-Didehydroadipyl-CoA; 3,4-Didehydroadipyl-CoA semialdehyde; 2,3-Epoxy-2,3-dihydrobenzoyl-CoA; 2,6-Dihydroxybenzoate

[Related pathways]
* Glycolysis / Gluconeogenesis; Citrate cycle (TCA cycle); Tyrosine metabolism; Phenylalanine metabolism; Aminobenzoate degradation; Folate biosynthesis
